Organism: Panicum hallii
Source: MapMan bin assignment (PLAZA 5.0)

Genes assigned to this bin (3):
- Pahal.1G388800
- Pahal.9G116000
- Pahal.9G549500

MapMan bin: Nutrient uptake > nitrogen assimilation > ammonium assimilation > glutamine synthetase activities > cytosolic glutamine synthetase (GLN1)
Identifier: 25.1.4.1.1
Parent bin: Nutrient uptake > nitrogen assimilation > ammonium assimilation > glutamine synthetase activities
